A KEGG organism pathway
Organism: Clavibacter seminis (Prokaryotes > Bacteria > Actinomycetota > Clavibacter)
Genes are placed on KEGG's reference pathway by orthology. The organism may not use every step.
Only part of this genome's gene assignments is listed here.

Reactions
- 2-Oxoadipate => Glutaryl-CoA. 2-Oxoadipate + CoA + NAD+ <=> Glutaryl-CoA + CO2 + NADH + H+ (R01933, EC 1.2.1.-). Catalysed by dihydrolipoyl dehydrogenase: lpdA (KYT88_08520).

This pathway is Tryptophan metabolism - Clavibacter seminis.
KEGG pathway csei00380
Class: Metabolism > Amino acid metabolism
